Organism: Oryza meyeriana var. granulata

Inferred computationally, by protein orthology, from the curated rice pathway; names of forms and residue numbers follow that pathway's proteins.

Steps in order:

(1) Allene-oxide cyclase
Equation: 12,13(S)-epoxylinolenate → 12-oxo-cis-10,15-phytodienoate
Location: cytosol
Catalysed by: Homologues of allene oxide cyclase 4 (LOC_OS03G32314.1), allene-oxide cyclase activity (EC 5.3.99.6)
Where:
  12,13(S)-epoxylinolenate = (9Z,13S,15Z)-12,13-epoxyoctadeca-9,11,15-trienoic acid
  12-oxo-cis-10,15-phytodienoate = (15Z)-12-oxophyto-10,15-dienoic acid
  Homologues of allene oxide cyclase 4 (LOC_OS03G32314.1) = any of GrLcomp84416_c0_seq1, GrLcomp91992_c0_seq1
Next: step 2

(2) 12-oxophytodienoate reductase
Equation: NADPH + 12-oxo-cis-10,15-phytodienoate + H+ → NADP+ + 3-oxo-2-(cis-2'-pentenyl)-cyclopentane-1-octanoate
Location: cytosol
Catalysed by: Homologues of 12-oxophytodienoate reductase (LOC_OS08G35740.1), 12-oxophytodienoate reductase activity (EC 1.3.1.42)
Where:
  3-oxo-2-(cis-2'-pentenyl)-cyclopentane-1-octanoate = 8-[(1R,2R)-3-oxo-2-{(Z)-pent-2-en-1-yl}cyclopentyl]octanoic acid
  Homologues of 12-oxophytodienoate reductase (LOC_OS08G35740.1) = any of GrLcomp91931_c0_seq1, GrLcomp90413_c0_seq1

(3) a phosphatidylcholine+H2O->a 1-acyl-2-lyso-glycerophosphocholine+linolenate
Equation: PC + H2O → 1-acylglycerophosphocholine + ALA
Location: cytosol
Catalysed by: Homologues of phospholipase A2 (LOC_OS03G50030.1), A2-type glycerophospholipase activity (EC 3.1.1.4)
Where:
  PC = 1,2-diacyl-sn-glycero-3-phosphocholine
  ALA = alpha-linolenic acid
  Homologues of phospholipase A2 (LOC_OS03G50030.1) = any of GrLcomp100896_c0_seq25, GrLcomp100896_c0_seq28, GrLcomp100896_c0_seq21, GrLcomp98975_c1_seq7, GrLcomp100896_c0_seq5, GrLcomp100896_c0_seq24
Next: step 4

(4) O2+linolenate->13-HPOT
Equation: ALA + O2 → 13-HPOT
Location: cytosol
Catalysed by: Linoleate 13S-lipoxygenase., linoleate 13S-lipoxygenase activity (EC 1.13.11.12)
Where:
  13-HPOT = (9Z,11E,13S,15Z)-13-hydroperoxyoctadeca-9,11,15-trienoic acid
  Linoleate 13S-lipoxygenase. = any of Homologues of lipoxygenase protein (LOC_OS03G08220.1), Homologues of lipoxygenase protein (LOC_OS04G37430.1), Homologues of lipoxygenase (LOC_OS02G10120.1)
  Homologues of lipoxygenase protein (LOC_OS03G08220.1) = any of GrLcomp109089_c0_seq13, GrLcomp109089_c0_seq11, GrLcomp109796_c0_seq6, GrLcomp109089_c0_seq7, GrLcomp109089_c0_seq12, GrLcomp109089_c0_seq8
  Homologues of lipoxygenase protein (LOC_OS04G37430.1) = any of GrLcomp109796_c0_seq8, GrLcomp109089_c0_seq2, GrLcomp109089_c0_seq1, GrLcomp109796_c0_seq15, GrLcomp109796_c0_seq4, GrLcomp109089_c0_seq15, GrLcomp109089_c0_seq10, GrLcomp109089_c0_seq14, GrLcomp109796_c0_seq11, GrLcomp109796_c0_seq2, GrLcomp102157_c0_seq1, GrLcomp109796_c0_seq10, GrLcomp109089_c0_seq9, GrLcomp110007_c0_seq5, GrLcomp109796_c0_seq9, GrLcomp109796_c0_seq7, GrLcomp109089_c0_seq16, GrLcomp109089_c0_seq18, GrLcomp106884_c0_seq1
  Homologues of lipoxygenase (LOC_OS02G10120.1) = any of GrLcomp109346_c0_seq1, GrLcomp109346_c0_seq4, GrLcomp110007_c0_seq1, GrLcomp109346_c0_seq2, GrLcomp110007_c0_seq2, GrLcomp109346_c0_seq5

Genes (41): GrLcomp100896_c0_seq21, GrLcomp100896_c0_seq24, GrLcomp100896_c0_seq25, GrLcomp100896_c0_seq28, GrLcomp100896_c0_seq5, GrLcomp102157_c0_seq1, GrLcomp106884_c0_seq1, GrLcomp109089_c0_seq1, GrLcomp109089_c0_seq10, GrLcomp109089_c0_seq11, GrLcomp109089_c0_seq12, GrLcomp109089_c0_seq13, GrLcomp109089_c0_seq14, GrLcomp109089_c0_seq15, GrLcomp109089_c0_seq16, GrLcomp109089_c0_seq18, GrLcomp109089_c0_seq2, GrLcomp109089_c0_seq7, GrLcomp109089_c0_seq8, GrLcomp109089_c0_seq9, GrLcomp109346_c0_seq1, GrLcomp109346_c0_seq2, GrLcomp109346_c0_seq4, GrLcomp109346_c0_seq5, GrLcomp109796_c0_seq10, GrLcomp109796_c0_seq11, GrLcomp109796_c0_seq15, GrLcomp109796_c0_seq2, GrLcomp109796_c0_seq4, GrLcomp109796_c0_seq6, GrLcomp109796_c0_seq7, GrLcomp109796_c0_seq8, GrLcomp109796_c0_seq9, GrLcomp110007_c0_seq1, GrLcomp110007_c0_seq2, GrLcomp110007_c0_seq5, GrLcomp84416_c0_seq1, GrLcomp90413_c0_seq1, GrLcomp91931_c0_seq1, GrLcomp91992_c0_seq1, GrLcomp98975_c1_seq7

Name of the pathway: Jasmonic acid biosynthesis
Plant Reactome R-OGR-1119332; GO: jasmonic acid biosynthetic process (GO:0009695)

Part of: Hormone signaling, transport, and metabolism